# Flagellar assembly - Haematobacter massiliensis
KEGG pathway hml02040
Organism: Haematobacter massiliensis (Prokaryotes > Bacteria > Alphaproteobacteria > Haematobacter)
The steps and any description are KEGG's general ones. This genome's genes are matched to them by orthology.
Class: Cellular Processes > Cell motility

Genes
* fliE (HmaOT1_12555): flagellar hook-basal body complex protein FliE [K02408]
* fliF (HmaOT1_13605): flagellar M-ring protein FliF [K02409]
* HmaOT1_06670: flagellar motor switch protein FliG [K02410]
* HmaOT1_12540: FliI/YscN family ATPase [K02412; EC 7.4.2.8]
* HmaOT1_13600: flagellar basal body-associated FliL family protein [K02415]
* HmaOT1_12585: flagellar basal body-associated FliL family protein [K02415]
* HmaOT1_04265: FliM/FliN family flagellar motor switch protein [K02416]
* HmaOT1_13615: FliM/FliN family flagellar motor switch protein [K02417]
* HmaOT1_13620: flagellar biosynthetic protein FliP [K02419]
* HmaOT1_12560: flagellar biosynthetic protein FliQ [K02420]
* HmaOT1_12600: type III secretion protein [K02421]
* flhA (HmaOT1_12605): flagellar biosynthesis protein FlhA [K02400]
* HmaOT1_12595: flagellar biosynthesis protein FlhB [K02401]
* flgA (HmaOT1_12575): flagellar basal body P-ring formation protein FlgA [K02386]
* HmaOT1_12545: FlgB family protein [K02387]
* flgC (HmaOT1_12550): flagellar basal body rod protein FlgC [K02388]
* flgD (HmaOT1_03145): flagellar basal body rod modification protein [K02389]
* HmaOT1_06045: flagellar hook-basal body complex protein [K02390]
* HmaOT1_12565: flagellar hook-basal body complex protein [K02391]
* flgG (HmaOT1_12570): flagellar basal-body rod protein FlgG [K02392]
* flgH (HmaOT1_12580): flagellar basal body L-ring protein FlgH [K02393]
* flgI (HmaOT1_06030): flagellar basal body P-ring protein FlgI [K02394]
* HmaOT1_03155: flagellar biosynthesis protein FlgJ [K02395]
* flgK (HmaOT1_06040): flagellar hook-associated protein FlgK [K02396]
* HmaOT1_06035: hypothetical protein [K02397]
* HmaOT1_03165: flagellin [K02406]
* motA (HmaOT1_13585): flagellar motor stator protein MotA [K02556]
* HmaOT1_04515: peptidoglycan -binding protein [K02557]
* HmaOT1_06050: chemotaxis protein MotB [K02557]
* rpoD (HmaOT1_08800): RNA polymerase sigma factor RpoD [K03086]
* HmaOT1_03225: hypothetical protein [K03092]
